Purine metabolism in Nitrososphaera viennensis EN76
Subsystem of KBase model GCF_000698785.1, a genome-scale metabolic model of Nitrososphaera viennensis EN76. It holds 31 reactions and 34 genes.
The model file names no subsystems; reactions are grouped by the subsystem or pathway that their identifiers have in BiGG, VMH, KEGG or MetaCyc, so a group may be only a fragment of its pathway.

1. guanosine-3',5'-bis(diphosphate) 3'-diphosphohydrolase (rxn00242_c0), EC 3.1.7.2
   H2O + Guanosine 3',5'-bis(diphosphate) => PPi + GDP  (cytosol)
   Genes: NVIE_RS05355
   KEGG R00336

2. 1-(5-Phospho-D-ribosyl)-5-amino-4-imidazolecarboxylate carboxy-lyase (rxn02938_c0), EC 4.1.1.21
   H+ + 5'-Phosphoribosyl-4-carboxy-5-aminoimidazole => CO2 + AIR  (cytosol)
   Genes: (purK and purE and purE) or purK or (purE and purE)
   KEGG R04209

3. 2-(Formamido)-N1-(5-phosphoribosyl)acetamidine cyclo-ligase (ADP-forming) (rxn02937_c0), EC 6.3.3.1
   ATP + 5'-Phosphoribosylformylglycinamidine <=> ADP + Phosphate + H+ + AIR  (cytosol)
   Genes: purM
   KEGG R04208

4. 2'-Deoxyguanosine 5'-triphosphate:oxydized-thioredoxin 2'-oxidoreductase (rxn05234_c0), EC 1.17.4.2
   GTP + trdrd => H2O + dGTP + trdox  (cytosol)
   Genes: nrdD
   KEGG R02020

5. ATP:dGDP phosphotransferase (rxn01353_c0), EC 2.7.4.6
   ATP + dGDP <=> ADP + dGTP  (cytosol)
   Genes: ndk
   KEGG R01857

6. rxn04457 (rxn04457_c0)
   5-Hydroxy-2-oxo-4-ureido-2,5-dihydro-1H-imidazole-5-carboxylate => CO2 + (R)-Allantoin  (cytosol)
   KEGG R06605

7. AMP:diphosphate phospho-D-ribosyltransferase (rxn00139_c0), EC 2.4.2.7, 2.4.2.8
   PRPP + Adenine => PPi + AMP + H+  (cytosol)
   Genes: NVIE_RS08365
   KEGG R00190

8. 5-phosphoribosylamine:diphosphate phospho-alpha-D-ribosyltransferase (glutamate-amidating) (rxn00790_c0), EC 2.4.2.14
   H2O + L-Glutamine + PRPP => PPi + L-Glutamate + H+ + 5-Phosphoribosylamine  (cytosol)
   Genes: purF
   KEGG R01072

9. 5-Phospho-D-ribosylamine:glycine ligase (ADP-forming) (rxn02895_c0), EC 6.3.4.13
   ATP + Glycine + 5-Phosphoribosylamine => ADP + Phosphate + H+ + GAR  (cytosol)
   Genes: purD and NVIE_RS12965
   KEGG R04144

10. 10-Formyltetrahydrofolate:5'-phosphoribosylglycinamide formyltransferase (rxn03004_c0), EC 2.1.2.2
   10-Formyltetrahydrofolate + GAR <=> H+ + Tetrahydrofolate + N-Formyl-GAR  (cytosol)
   Genes: purN
   KEGG R04325

11. 5'-Phosphoribosylformylglycinamide:L-glutamine amido-ligase (ADP-forming) (rxn03084_c0), EC 6.3.5.3
   H2O + ATP + L-Glutamine + N-Formyl-GAR => ADP + Phosphate + L-Glutamate + H+ + 5'-Phosphoribosylformylglycinamidine  (cytosol)
   Genes: purQ and purL
   KEGG R04463

12. ATP:GDP phosphotransferase (rxn00237_c0), EC 2.7.4.6
   ATP + GDP <=> ADP + GTP  (cytosol)
   Genes: ndk
   KEGG R00330

13. IMP:L-aspartate ligase (GDP-forming) (rxn00838_c0), EC 6.3.4.4
   GTP + L-Aspartate + IMP => Phosphate + GDP + 2 H+ + Adenylosuccinate  (cytosol)
   Genes: NVIE_RS08295
   KEGG R01135

14. N6-(1,2-dicarboxyethyl)AMP AMP-lyase (fumarate-forming) (rxn00800_c0), EC 4.3.2.2
   Adenylosuccinate <=> AMP + Fumarate  (cytosol)
   Genes: purB
   KEGG R01083

15. 1-(5'-Phosphoribosyl)-5-amino-4-(N-succinocarboxamide)-imidazole AMP-lyase (rxn03136_c0), EC 4.3.2.2
   SAICAR <=> H+ + Fumarate + AICAR  (cytosol)
   Genes: purB
   KEGG R04559

16. 5-formaminoimidazole-4-carboxamide-1-beta-D-ribofuranosyl 5'-monophosphate synthetase (rxn04784_c0), EC 6.3.4.-, 6.3.4.23
   ATP + Formate + AICAR => ADP + Phosphate + FAICAR  (cytosol)
   KEGG R06975

17. IMP 1,2-hydrolase (decyclizing) (rxn00832_c0), EC 2.1.2.3, 3.5.4.10
   H2O + IMP <=> FAICAR  (cytosol)
   Genes: NVIE_RS06910
   KEGG R01127

18. 1-(5-Phosphoribosyl)-5-amino-4-carboxyimidazole:L-aspartate ligase (ADP-forming) (rxn03147_c0), EC 6.3.2.6
   ATP + L-Aspartate + 5'-Phosphoribosyl-4-carboxy-5-aminoimidazole => ADP + Phosphate + H+ + SAICAR  (cytosol)
   Genes: purC
   KEGG R04591

19. ATP:IDP phosphotransferase (rxn00515_c0), EC 2.7.4.6
   ATP + IDP <=> ADP + ITP  (cytosol)
   Genes: ndk
   KEGG R00722

20. ADPribose ribophosphohydrolase (rxn00775_c0), EC 3.6.1.-, 3.6.1.13, 3.6.1.21
   H2O + ADPribose => AMP + 2 H+ + ribose-5-phosphate  (cytosol)
   Genes: NVIE_RS06010 and NVIE_RS13405 and NVIE_RS12465
   KEGG R01054_C00117xC03736

21. ATP:sulfate adenylyltransferase (rxn00379_c0), EC 2.7.7.4
   ATP + Sulfate <=> PPi + APS  (cytosol)
   Genes: sat
   KEGG R00529

22. ATP:adenylylsulfate 3'-phosphotransferase (rxn00361_c0), EC 2.7.1.25
   ATP + APS <=> ADP + 3-phosphoadenylylsulfate + H+  (cytosol)
   Genes: cysC
   KEGG R00509

23. ATP:GTP 3'-diphosphotransferase (rxn00303_c0), EC 2.7.6.5
   ATP + GTP <=> AMP + 2 H+ + Guanosine 5'-triphosphate,3'-diphosphate  (cytosol)
   Genes: NVIE_RS05355
   KEGG R00429

24. ATP diphosphate-lyase (cyclizing; 3',5'-cyclic-AMP-forming) (rxn00065_c0), EC 4.6.1.1
   ATP => PPi + H+ + cAMP  (cytosol)
   Genes: (NVIE_RS09465 and NVIE_RS09675) or (NVIE_RS09465 and NVIE_RS09675)
   KEGG R00089

25. Urea amidohydrolase (rxn00101_c0), EC 3.5.1.5
   H2O + 2 H+ + Urea => CO2 + 2 NH3  (cytosol)
   Genes: (NVIE_RS07165 and NVIE_RS07285 and ureC and NVIE_RS07280 and NVIE_RS07170 and ureC) or (ureG and NVIE_RS07130)
   KEGG R00131

26. IMP:NAD+ oxidoreductase (rxn00834_c0), EC 1.1.1.205
   H2O + NAD + IMP <=> NADH + H+ + XMP  (cytosol)
   Genes: guaB and NVIE_RS05515
   KEGG R01130

27. Xanthosine-5'-phosphate:ammonia ligase (AMP-forming) (rxn00916_c0), EC 6.3.4.1, 6.3.5.2
   ATP + NH3 + XMP => PPi + AMP + 3 H+ + GMP  (cytosol)
   KEGG R01230

28. ATP:GMP phosphotransferase (rxn00239_c0), EC 2.7.4.8
   ATP + H+ + GMP => ADP + GDP  (cytosol)
   KEGG R00332

29. ATP:carbamate phosphotransferase (rxn00114_c0), EC 2.7.2.2
   ATP + CO2 + NH3 <=> ADP + 2 H+ + Carbamoylphosphate  (cytosol)
   Genes: NVIE_RS07755
   KEGG R00150

30. 2'-Deoxyadenosine 5'-triphosphate:oxydized-thioredoxin 2'-oxidoreductase (rxn05232_c0), EC 1.17.4.2
   ATP + trdrd => H2O + dATP + trdox  (cytosol)
   Genes: nrdD
   KEGG R02014

31. ATP:dADP phosphotransferase (rxn00839_c0), EC 2.7.4.6
   ATP + dADP <=> ADP + dATP  (cytosol)
   Genes: ndk
   KEGG R01137

Genes: purB, cysC, NVIE_RS05355, purK, purE, nrdD, NVIE_RS08365, purF, ndk, NVIE_RS08295, purC, NVIE_RS06910, NVIE_RS06010, NVIE_RS13405, NVIE_RS12465, purD, NVIE_RS12965, sat, NVIE_RS09465, NVIE_RS09675, NVIE_RS07165, NVIE_RS07285, ureC, NVIE_RS07280, NVIE_RS07170, ureG, NVIE_RS07130, purM, guaB, NVIE_RS05515, purQ, purL, NVIE_RS07755, purN